FAD biosynthesis in Qipengyuania aquimaris

Class: Cofactor biosynthesis. Proteins placed by automatic annotation (unreviewed entries).

Sub-pathway: FAD from FMN
Step 1 of 1: FAD synthase (EC 2.7.7.2); riboflavin kinase (EC 2.7.1.26). Genes: GRI34_11285 (A0A6I4TPB1)
  FMN + ATP + H(+) = FAD + diphosphate [RHEA:17237]
  riboflavin + ATP = FMN + ADP + H(+) [RHEA:14357]
